MapMan bin: Cellular respiration > oxidative phosphorylation > alternative NAD(P)H dehydrogenase activities > type-II NAD(P)H dehydrogenase activities > NAD(P)H dehydrogenase (NDA)
Species: Capsicum annuum
Database: MapMan bin assignment (PLAZA 5.0)
Identifier: 2.4.2.1.1
Parent bin: Cellular respiration > oxidative phosphorylation > alternative NAD(P)H dehydrogenase activities > type-II NAD(P)H dehydrogenase activities

Genes assigned to this bin (2):
- CAN.G1181.3
- CAN.G583.2
